Organism: Malus domestica
Source: MapMan bin assignment (PLAZA 5.0)

Iron chelator transporter (10):
MD01G1225900, MD06G1118000, MD07G1296400, MD09G1008400, MD13G1006700, MD14G1125900, MD14G1126000, MD14G1246000, MD16G1001100, MD17G1002400

Oligopeptide transporter (16):
MD05G1360700, MD11G1035000, MD11G1034800, MD07G1295600, MD03G1030000, MD00G1163400, MD15G1390200, MD03G1029900, MD14G1124200, MD06G1116800, MD03G1029800, MD10G1056500, MD02G1129900, MD08G1191400, MD08G1206700, MD15G1390400

MapMan bin: Solute transport > carrier-mediated transport > OPT family
Identifier: 24.2.10
Parent bin: Solute transport > carrier-mediated transport
Child terms with annotated genes: Solute transport > carrier-mediated transport > OPT family > iron chelator transporter (YSL) (10); Solute transport > carrier-mediated transport > OPT family > oligopeptide transporter (OPT) (16)
